Agmatine biosynthesis in Kangiella geojedonensis

Class: Amine and polyamine biosynthesis. Proteins placed by automatic annotation (unreviewed entries).

Sub-pathway: agmatine from L-arginine
Step 1 of 1: arginine decarboxylase (EC 4.1.1.19). Genes: speA (TQ33_1002, A0A0F6RCD9)
  L-arginine + H(+) = agmatine + CO2 [RHEA:17641]
